One subsystem of EMBL GEMs Pandoraea pnomenusa DSM 16536, a genome-scale metabolic model of Pandoraea pnomenusa DSM 16536: 3 reactions and 7 genes.
The model file names no subsystems; reactions are grouped by the subsystem or pathway that their identifiers have in BiGG, VMH, KEGG or MetaCyc, so a group may be only a fragment of its pathway.

1. Choline dehydrogenase, EC 1.1.1.1
   Choline + Nicotinamide adenine dinucleotide → Betaine aldehyde + H+ + Nicotinamide adenine dinucleotide - reduced  (cytosol)
   Genes: yiaY [WP_023593966_1] or WP_023597602.1 or WP_038619306.1 or WP_038620195.1

2. D amino acid oxidase, EC 1.4.3.3
   D-Alanine + H2O + O2 → Hydrogen peroxide + Ammonium + Pyruvate  (cytosol)
   Genes: X636_RS02405 [WP_023597809_1] or X636_RS14160 [WP_023871606_1]

3. G glutamyltransferase, EC 2.3.2.2
   L-Alanine + Reduced glutathione → Cys-Gly + 5 L Glutamyl L alanine  (cytosol)
   Genes: WP_023597345.1

Subsystem: Other Amino Acid Metabolism